L-phenylalanine degradation in Bambusicola thoracicus

Class: Amino-acid degradation. Proteins placed by automatic annotation (unreviewed entries).

Sub-pathway: acetoacetate and fumarate from L-phenylalanine
Step 2 of 6: tyrosine transaminase (EC 2.6.1.5); aromatic-amino-acid transaminase (EC 2.6.1.57). Genes: CIB84_001186 (A0A2P4TFB6)
  L-tyrosine + 2-oxoglutarate = 3-(4-hydroxyphenyl)pyruvate + L-glutamate [RHEA:15093]
Step 4 of 6: homogentisate 1,2-dioxygenase (EC 1.13.11.5). Genes: CIB84_004053 (A0A2P4T753)
  homogentisate + O2 = 4-maleylacetoacetate + H(+) [RHEA:15449]
Step 6 of 6: fumarylacetoacetase (EC 3.7.1.2). Genes: CIB84_002885 (A0A2P4TAH4)
  4-fumarylacetoacetate + H2O = acetoacetate + fumarate + H(+) [RHEA:10244]
